Pathway: Steroid biosynthesis - Uncultured Sphingopyxis sp. UC10
KEGG pathway sphu00100
Organism: Uncultured Sphingopyxis sp. UC10 (Prokaryotes > Bacteria > Alphaproteobacteria > Sphingopyxis)
Genes are placed on KEGG's reference pathway by orthology. The organism may not use every step.
Class: Metabolism > Lipid metabolism

Reactions
- Delta7-Avenasterol => 5-Dehydroavenasterol. Delta7-Avenasterol + 2 Ferrocytochrome b5 + Oxygen + 2 H+ <=> 5-Dehydroavenasterol + 2 Ferricytochrome b5 + 2 H2O (R07486, EC 1.14.19.20). Catalysed by Delta7-sterol 5-desaturase: SPPYR_3141.
- Episterol => 5-Dehydroepisterol. Episterol + 2 Ferrocytochrome b5 + Oxygen + 2 H+ <=> 5-Dehydroepisterol + 2 Ferricytochrome b5 + 2 H2O (R07491, EC 1.14.19.20). Catalysed by Delta7-sterol 5-desaturase: SPPYR_3141.
- Lathosterol => 7-Dehydrocholesterol. Lathosterol + 2 Ferrocytochrome b5 + Oxygen + 2 H+ <=> 7-Dehydrocholesterol + 2 Ferricytochrome b5 + 2 H2O (R07215, EC 1.14.19.20). Catalysed by Delta7-sterol 5-desaturase: SPPYR_3141.
- Episterol => 5,7,24(28)-Ergostatrienol. Episterol + 2 Ferrocytochrome b5 + Oxygen + 2 H+ <=> 5,7,24(28)-Ergostatrienol + 2 Ferricytochrome b5 + 2 H2O (R07505). Catalysed by Delta7-sterol 5-desaturase: SPPYR_3141.
- Cholesterol ester => Cholesterol. Cholesterol ester + H2O <=> Cholesterol + Fatty acid (R01462, EC 3.1.1.13). Catalysed by TAG lipase / steryl ester hydrolase / phospholipase A2 / LPA acyltransferase: SPPYR_0368.
